Organism: Glycine max
Source: MapMan bin assignment (PLAZA 5.0)

Genes assigned to this bin (2):
- LOC100789635 (long chain base biosynthesis protein 2a)
- LOC100803194 (long chain base biosynthesis protein 2a)

MapMan bin: Lipid metabolism > sphingolipid biosynthesis > serine C-palmitoyltransferase complex > catalytic subunit LCB2
Identifier: 5.4.1.2
Parent bin: Lipid metabolism > sphingolipid biosynthesis > serine C-palmitoyltransferase complex
